Organism: Citrus clementina
Source: MapMan bin assignment (PLAZA 5.0)

Genes assigned to this bin (2):
- LOC18043421 (chaperone protein dnaJ 16)
- LOC18050820 (chaperone protein dnaJ 15)

MapMan bin: External stimuli response > gravity > sensing and signalling > signalling protein factor (ARG1)
Identifier: 26.3.1.7
Parent bin: External stimuli response > gravity > sensing and signalling
